Organism: Puccinia graminis f. sp. tritici CRL 75-36-700-3. Proteins placed by automatic annotation (unreviewed entries).

Other members. Genes: PGTG_01121 (E3JUR5)

Pathway: UDP-alpha-D-xylose biosynthesis (nucleotide-sugar biosynthesis) in Puccinia graminis f. sp. tritici CRL 75-36-700-3.
